# RNA processing > RNA surveillance > exosome complex > associated co-factor activities > Nuclear Exosome Targeting (NEXT) activation complex > component RBM7

Organism: Avicennia marina
Source: MapMan bin assignment (PLAZA 5.0)

Genes assigned to this bin (2):
- MSTRG.25500
- MSTRG.1604

Identifier: 16.4.1.2.3.2
Parent bin: RNA processing > RNA surveillance > exosome complex > associated co-factor activities > Nuclear Exosome Targeting (NEXT) activation complex
